A KEGG organism pathway
Organism: Varunaivibrio sulfuroxidans (Prokaryotes > Bacteria > Alphaproteobacteria > Varunaivibrio)
Projected from a reference pathway through KEGG orthologs, so not all of it need apply to this organism.

[Reaction sequence 1 (genes listed for only part of it)]
1. Malonyl-[acyl-carrier protein] => Malonyl-[acp] methyl ester. Reaction R09543. No gene is listed for this step.
2. Malonyl-[acp] methyl ester => 3-Ketoglutaryl-[acp] methyl ester. Malonyl-[acp] methyl ester + Malonyl-[acyl-carrier protein] <=> 3-Ketoglutaryl-[acp] methyl ester + CO2 + Acyl-carrier protein (R10115, EC 2.3.1.179). Catalysed by 3-oxoacyl-[acyl-carrier-protein] synthase II: fabF (P3M64_00570).
3. 3-Ketoglutaryl-[acp] methyl ester => 3-Hydroxyglutaryl-[acp] methyl ester. 3-Ketoglutaryl-[acp] methyl ester + NADPH + H+ <=> 3-Hydroxyglutaryl-[acp] methyl ester + NADP+ (R10116, EC 1.1.1.100). Catalysed by 3-oxoacyl-[acyl-carrier protein] reductase: fabG (P3M64_00560), P3M64_00775.
4. 3-Hydroxyglutaryl-[acp] methyl ester => Enoylglutaryl-[acp] methyl ester. 3-Hydroxyglutaryl-[acp] methyl ester <=> Enoylglutaryl-[acp] methyl ester + H2O (R10117, EC 4.2.1.59). Catalysed by 3-hydroxyacyl-[acyl-carrier-protein] dehydratase: fabZ (P3M64_03180).
5. Enoylglutaryl-[acp] methyl ester => Glutaryl-[acp] methyl ester. Enoylglutaryl-[acp] methyl ester + NADPH + H+ <=> Glutaryl-[acp] methyl ester + NADP+ (R10118, EC 1.3.1.10). Catalysed by enoyl-[acyl-carrier protein] reductase I: fabI (P3M64_00915).
6. Glutaryl-[acp] methyl ester => 3-Ketopimeloyl-[acp] methyl ester. Glutaryl-[acp] methyl ester + Malonyl-[acyl-carrier protein] <=> 3-Ketopimeloyl-[acp] methyl ester + CO2 + Acyl-carrier protein (R10119, EC 2.3.1.179). Catalysed by 3-oxoacyl-[acyl-carrier-protein] synthase II: fabF.
7. 3-Ketopimeloyl-[acp] methyl ester => 3-Hydroxypimeloyl-[acp] methyl ester. 3-Ketopimeloyl-[acp] methyl ester + NADPH + H+ <=> 3-Hydroxypimeloyl-[acp] methyl ester + NADP+ (R10120, EC 1.1.1.100). Catalysed by 3-oxoacyl-[acyl-carrier protein] reductase: fabG, P3M64_00775.
8. 3-Hydroxypimeloyl-[acp] methyl ester => Enoylpimeloyl-[acp] methyl ester. 3-Hydroxypimeloyl-[acp] methyl ester <=> Enoylpimeloyl-[acp] methyl ester + H2O (R10121, EC 4.2.1.59). Catalysed by 3-hydroxyacyl-[acyl-carrier-protein] dehydratase: fabZ.
9. Enoylpimeloyl-[acp] methyl ester => Pimeloyl-[acyl-carrier protein] methyl ester. Enoylpimeloyl-[acp] methyl ester + NADPH + H+ <=> Pimeloyl-[acyl-carrier protein] methyl ester + NADP+ (R10122, EC 1.3.1.10). Catalysed by enoyl-[acyl-carrier protein] reductase I: fabI.
10. Pimeloyl-[acyl-carrier protein] methyl ester => Pimeloyl-[acyl-carrier protein]. Reaction R09725. No gene is listed for this step.

[Further reactions]
- Dethiobiotin => Biotin. Dethiobiotin + Sulfur donor + 2 S-Adenosyl-L-methionine + 2 e- + 2 H+ <=> Biotin + 2 L-Methionine + 2 5'-Deoxyadenosine (R01078, EC 2.8.1.6). Catalysed by biotin synthase: bioB (P3M64_06315).
- Biotin => Biotinyl-5'-AMP. ATP + Biotin <=> Diphosphate + Biotinyl-5'-AMP (R01074, EC 6.3.4.15). Catalysed by BirA family transcriptional regulator, biotin operon repressor / biotin---[acetyl-CoA-carboxylase] ligase: P3M64_03310.
- Biotinyl-5'-AMP => Holo-[carboxylase]. Biotinyl-5'-AMP + Apo-[carboxylase] <=> AMP + Holo-[carboxylase] (R05145, EC 6.3.4.15). Catalysed by BirA family transcriptional regulator, biotin operon repressor / biotin---[acetyl-CoA-carboxylase] ligase: P3M64_03310.

The pathway described above: Biotin metabolism - Varunaivibrio sulfuroxidans
KEGG pathway vsu00780
Class: Metabolism > Metabolism of cofactors and vitamins
